A KEGG organism pathway
Organism: Aulosira laxa (Prokaryotes > Bacteria > Cyanobacteriota > Aulosira)
The steps and any description are KEGG's general ones. This genome's genes are matched to them by orthology.

Reactions:
L-Alanine <=> D-Alanine (R00401, EC 5.1.1.1). Catalysed by alanine racemase: NIES50_43350.
D-Alanine => D-Alanyl-D-alanine. ATP + 2 D-Alanine <=> ADP + Orthophosphate + D-Alanyl-D-alanine (R01150, EC 6.3.2.4). Catalysed by D-alanine-D-alanine ligase: NIES50_26280.
D-Glutamine => D-Glutamate. D-Glutamine + H2O <=> D-Glutamate + Ammonia (R01579, EC 3.5.1.2). Catalysed by glutaminase: NIES50_51240, NIES50_62420; phosphoribosylformylglycinamidine synthase subunit PurQ / glutaminase: NIES50_65040.
D-Glutamate => UDP-N-acetylmuramoyl-L-alanyl-D-glutamate. ATP + UDP-N-acetylmuramoyl-L-alanine + D-Glutamate <=> ADP + Orthophosphate + UDP-N-acetylmuramoyl-L-alanyl-D-glutamate (R02783, EC 6.3.2.9). Catalysed by UDP-N-acetylmuramoylalanine--D-glutamate ligase: murD (NIES50_42530).
D-Glutamate => N-Acetyl-D-glutamate. D-Glutamate + Acetyl-CoA <=> N-Acetyl-D-glutamate + CoA (R13096, EC 2.3.1.-). Catalysed by D-glutamate N-acetyltransferase: NIES50_15410.
N-Acetyl-D-glutamate <=> N-Acetyl-L-glutamate (R13097, EC 5.1.1.25). Catalysed by L-Ala-D/L-Glu epimerase / N-acetyl-D-glutamate racemase: NIES50_15400.
L-Glutamate <=> D-Glutamate (R00260, EC 5.1.1.3). Catalysed by glutamate racemase: NIES50_28590.
LL-2,6-Diaminoheptanedioate <=> meso-2,6-Diaminoheptanedioate (R02735, EC 5.1.1.7). Catalysed by diaminopimelate epimerase: NIES50_06340.
meso-2,6-Diaminoheptanedioate => L-Lysine. meso-2,6-Diaminoheptanedioate <=> L-Lysine + CO2 (R00451, EC 4.1.1.20). Catalysed by diaminopimelate decarboxylase: NIES50_63850.

Compounds on the reference map, across all species:
Pyruvate; L-Glutamate; 2-Oxoglutarate; Oxaloacetate; Glycine; L-Alanine; L-Lysine; L-Aspartate; L-Arginine; L-Glutamine; L-Serine; L-Methionine; L-Ornithine; L-Phenylalanine; Acetaldehyde; L-Cysteine; D-Alanine; Putrescine; L-Histidine; L-Proline; Phenylpyruvate; L-Threonine; D-Glutamate; D-Aspartate; 5-Aminopentanoate; 2,5-Dioxopentanoate; D-Ornithine; N-Acetyl-L-glutamate; LL-2,6-Diaminoheptanedioate; meso-2,6-Diaminoheptanedioate; UDP-N-acetylmuramoyl-L-alanyl-D-glutamate; D-Lysine; D-Serine; D-Proline; D-Arginine; D-Cysteine; D-Glutamine; D-Threonine; D-Methionine; D-Alanyl-D-alanine; 5-Amino-2-oxopentanoic acid; Hydroxyproline; 4-Methylthio-2-oxobutanoic acid; Bacitracin; Cadaverine; D-Lombricine; 5-Oxo-D-proline; D-Phenylalanine; N-Phospho-D-lombricine; 6-Amino-2-oxohexanoate; 2-Amino-4-oxopentanoic acid; cis-4-Hydroxy-D-proline; 1-Pyrroline-2-carboxylate; 5-Guanidino-2-oxopentanoate; 5-D-Glutamyl-D-glutamyl-peptide; (2R,4S)-2,4-Diaminopentanoate; O-D-Alanyl-poly(ribitol phosphate); 1-Pyrroline-4-hydroxy-2-carboxylate; D-Alanyl-alanyl-poly(glycerolphosphate); (2R,5S)-2,5-Diaminohexanoate; N-Acetyl-D-phenylalanine; 2-Amino-5-oxohexanoate; Linatine; 2-Oxo-4-hydroxy-5-aminovalerate; Pyrrole-2-carboxylate; D-Histidine; Staphylopine; (2S)-2-Amino-4-{[(1R)-1-carboxy-2-(1H-imidazol-4-yl)ethyl]amino}butanoate; N-Acetyl-D-glutamate

Name of this pathway: D-Amino acid metabolism - Aulosira laxa
KEGG pathway alax00470
Class: Metabolism > Metabolism of other amino acids

Related pathways:
Glycolysis / Gluconeogenesis; Citrate cycle (TCA cycle); Alanine, aspartate and glutamate metabolism; Glycine, serine and threonine metabolism; Cysteine and methionine metabolism; Lysine biosynthesis; Lysine degradation; Arginine and proline metabolism; Histidine metabolism; Phenylalanine metabolism; Peptidoglycan biosynthesis; Pyruvate metabolism
